Fatty acid degradation - Eremothecium cymbalariae
KEGG pathway erc00071
Organism: Eremothecium cymbalariae (Eukaryotes > Fungi > Ascomycetes > Saccharomycetes)
Derived from the reference map by orthology, which does not show that the pathway is active here.
Only part of this genome's gene assignments is listed here.
Class: Metabolism > Lipid metabolism

## beta-Oxidation (module M00087, partly present)
(1) Palmitoyl-CoA => trans-Hexadec-2-enoyl-CoA. Palmitoyl-CoA + FAD <=> trans-Hexadec-2-enoyl-CoA + FADH2 (R01279, EC 1.3.3.6, 1.3.8.7). Catalysed by acyl-CoA oxidase: Ecym_1214; acyl-CoA dehydrogenase: Ecym_5214.
(2) trans-Hexadec-2-enoyl-CoA <=> (S)-3-Hydroxyhexadecanoyl-CoA. Reaction R04738.
(3) (S)-3-Hydroxyhexadecanoyl-CoA <=> 3-Oxopalmitoyl-CoA. Reaction R04737.
(4) 3-Oxopalmitoyl-CoA <=> Tetradecanoyl-CoA + Acetyl-CoA. Tetradecanoyl-CoA + Acetyl-CoA <=> CoA + 3-Oxopalmitoyl-CoA (R03991, EC 2.3.1.16). Catalysed by acetyl-CoA acyltransferase 1: Ecym_4003.
(5) Tetradecanoyl-CoA => trans-Tetradec-2-enoyl-CoA. Tetradecanoyl-CoA + FAD <=> trans-Tetradec-2-enoyl-CoA + FADH2 (R03990, EC 1.3.3.6, 1.3.8.7). Catalysed by acyl-CoA oxidase: Ecym_1214; acyl-CoA dehydrogenase: Ecym_5214.
(6) trans-Tetradec-2-enoyl-CoA <=> (S)-3-Hydroxytetradecanoyl-CoA. Reaction R04740.
(7) (S)-3-Hydroxytetradecanoyl-CoA <=> 3-Oxotetradecanoyl-CoA. Reaction R04739.
(8) 3-Oxotetradecanoyl-CoA <=> Lauroyl-CoA + Acetyl-CoA. Lauroyl-CoA + Acetyl-CoA <=> CoA + 3-Oxotetradecanoyl-CoA (R03858, EC 2.3.1.16). Catalysed by acetyl-CoA acyltransferase 1: Ecym_4003.
(9) Lauroyl-CoA => 2-trans-Dodecenoyl-CoA. Lauroyl-CoA + FAD <=> 2-trans-Dodecenoyl-CoA + FADH2 (R03857, EC 1.3.3.6, 1.3.8.7). Catalysed by acyl-CoA oxidase: Ecym_1214; acyl-CoA dehydrogenase: Ecym_5214.
(10) 2-trans-Dodecenoyl-CoA <=> (S)-3-Hydroxydodecanoyl-CoA. Reaction R04170.
(11) (S)-3-Hydroxydodecanoyl-CoA <=> 3-Oxododecanoyl-CoA. Reaction R04741.
(12) 3-Oxododecanoyl-CoA <=> Decanoyl-CoA + Acetyl-CoA. Decanoyl-CoA + Acetyl-CoA <=> CoA + 3-Oxododecanoyl-CoA (R04742, EC 2.3.1.16). Catalysed by acetyl-CoA acyltransferase 1: Ecym_4003.
(13) Decanoyl-CoA => trans-Dec-2-enoyl-CoA. Decanoyl-CoA + FAD <=> trans-Dec-2-enoyl-CoA + FADH2 (R04754, EC 1.3.3.6, 1.3.8.7). Catalysed by acyl-CoA oxidase: Ecym_1214; acyl-CoA dehydrogenase: Ecym_5214.
(14) trans-Dec-2-enoyl-CoA <=> (S)-Hydroxydecanoyl-CoA. Reaction R04744.
(15) (S)-Hydroxydecanoyl-CoA <=> 3-Oxodecanoyl-CoA. Reaction R04743.
(16) 3-Oxodecanoyl-CoA <=> Octanoyl-CoA + Acetyl-CoA. Octanoyl-CoA + Acetyl-CoA <=> CoA + 3-Oxodecanoyl-CoA (R03778, EC 2.3.1.16). Catalysed by acetyl-CoA acyltransferase 1: Ecym_4003.
(17) Octanoyl-CoA => trans-Oct-2-enoyl-CoA. Octanoyl-CoA + FAD <=> trans-Oct-2-enoyl-CoA + FADH2 (R03777, EC 1.3.3.6, 1.3.8.7). Catalysed by acyl-CoA oxidase: Ecym_1214; acyl-CoA dehydrogenase: Ecym_5214.
(18) trans-Oct-2-enoyl-CoA <=> (S)-3-Hydroxyoctanoyl-CoA. Reaction R04746.
(19) (S)-3-Hydroxyoctanoyl-CoA <=> 3-Oxooctanoyl-CoA. Reaction R04745.
(20) 3-Oxooctanoyl-CoA <=> Hexanoyl-CoA + Acetyl-CoA. Hexanoyl-CoA + Acetyl-CoA <=> CoA + 3-Oxooctanoyl-CoA (R04747, EC 2.3.1.16). Catalysed by acetyl-CoA acyltransferase 1: Ecym_4003.
(21) Hexanoyl-CoA => trans-Hex-2-enoyl-CoA. Hexanoyl-CoA + FAD <=> trans-Hex-2-enoyl-CoA + FADH2 (R04751, EC 1.3.3.6, 1.3.8.7). Catalysed by acyl-CoA oxidase: Ecym_1214; acyl-CoA dehydrogenase: Ecym_5214.
(22) trans-Hex-2-enoyl-CoA <=> (S)-Hydroxyhexanoyl-CoA. Reaction R04749.
(23) (S)-Hydroxyhexanoyl-CoA <=> 3-Oxohexanoyl-CoA. Reaction R04748.
(24) 3-Oxohexanoyl-CoA <=> Butanoyl-CoA + Acetyl-CoA. Acetyl-CoA + Butanoyl-CoA <=> CoA + 3-Oxohexanoyl-CoA (R01177, EC 2.3.1.16, 2.3.1.9). Catalysed by acetyl-CoA C-acetyltransferase: Ecym_6042; acetyl-CoA acyltransferase 1: Ecym_4003.
(25) Butanoyl-CoA => Crotonoyl-CoA. Butanoyl-CoA + FAD <=> FADH2 + Crotonoyl-CoA (R01175, EC 1.3.3.6, 1.3.8.7). Catalysed by acyl-CoA oxidase: Ecym_1214; acyl-CoA dehydrogenase: Ecym_5214.
(26) Crotonoyl-CoA <=> (S)-3-Hydroxybutanoyl-CoA. Reaction R03026.
(27) (S)-3-Hydroxybutanoyl-CoA <=> Acetoacetyl-CoA. Reaction R01975.
(28) Acetoacetyl-CoA <=> Acetyl-CoA. 2 Acetyl-CoA <=> CoA + Acetoacetyl-CoA (R00238, EC 2.3.1.16, 2.3.1.9). Catalysed by acetyl-CoA C-acetyltransferase: Ecym_6042; acetyl-CoA acyltransferase 1: Ecym_4003.

## Further reactions
Hexadecanoic acid <=> Palmitoyl-CoA. ATP + Hexadecanoic acid + CoA <=> AMP + Palmitoyl-CoA + Diphosphate (R01280, EC 6.2.1.3). Catalysed by long-chain-fatty-acid---CoA ligase: Ecym_1185, Ecym_2464.
cis,cis-3,6-Dodecadienoyl-CoA <=> trans,cis-Lauro-2,6-dienoyl-CoA (R04756, EC 5.3.3.8). Catalysed by Delta3-Delta2-enoyl-CoA isomerase: Ecym_3109.
Primary alcohol <=> Aldehyde. Primary alcohol + NAD+ <=> Aldehyde + NADH + H+ (R00623, EC 1.1.1.1). Catalysed by S-(hydroxymethyl)glutathione dehydrogenase / alcohol dehydrogenase: Ecym_4723; alcohol dehydrogenase, propanol-preferring: Ecym_5331, Ecym_7391.
Aldehyde <=> Fatty acid. Aldehyde + NAD+ + H2O <=> Fatty acid + NADH + H+ (R00631, EC 1.2.1.3). Catalysed by aldehyde dehydrogenase (NAD+): Ecym_3381, Ecym_5004.

## Modules complete in this genome
beta-Oxidation, acyl-CoA synthesis (M00086)
